Organism: Oryza barthii
Source: ObarthiiCyc enzyme list, placed on PMN pathways by enzyme name (computationally predicted pathway/genome database)

Reactions in order:
1. 2-oxoglutarate + a [2-oxoglutarate dehydrogenase E2 protein] N6-lipoyl-L-lysine + H+ => a [2-oxoglutarate dehydrogenase E2 protein] N6-S-succinyldihydrolipoyl-L-lysine + CO2 (EC 1.2.4.2)
   enzyme: 2-oxoglutarate decarboxylase, encoded by OBART04G10580, OBART07G27490
   follows step 3
2. coenzyme A + a [2-oxoglutarate dehydrogenase E2 protein] N6-S-succinyldihydrolipoyl-L-lysine => succinyl-CoA + a [2-oxoglutarate dehydrogenase E2 protein] N6-dihydrolipoyl-L-lysine (EC 2.3.1.61)
   enzyme: dihydrolipoyltranssuccinylase, encoded by OBART04G10880, OBART02G18070
3. a [2-oxoglutarate dehydrogenase E2 protein] N6-dihydrolipoyl-L-lysine + NAD+ => a [2-oxoglutarate dehydrogenase E2 protein] N6-lipoyl-L-lysine + NADH + H+ (EC 1.8.1.4)
   no enzyme is linked to this step in the database

Genes (4): OBART04G10580, OBART07G27490, OBART04G10880, OBART02G18070

This is the pathway 2-oxoglutarate decarboxylation to succinyl-CoA

Identifier: PWY-5084
Synonyms: 2-oxoglutarate dehydrogenase complex; 2-ketoglutarate dehydrogenase complex; 2-oxoglutarate dehydrogenase system; 2-ketoglutarate dehydrogenase system; α-ketoglutarate dehydrogenase system
Pathway class: Respiration
Evidence in the reference record: experimental

Summary (from the reference record of this pathway):
General Information: 2-oxo acid dehydrogenase complexes convert 2-oxo acids to the corresponding acyl-CoA derivatives and produce NADH and CO2 in an irreversible reaction. Five members of this family are known at present, including the pyruvate decarboxylase complex (PDHC, see pyruvate decarboxylation to acetyl CoA), the α-ketoglutarate dehydrogenase complex (OGDHC; this pathway) and the glycine decarboxylase complex (GDHC; see photorespiration). They all function at strategic points in (usually aerobic) catabolic pathways and are subject to stringent control [PMID 9655933]. With the exception of GDHC, the 2-oxo acid dehydrogenase complexes share a common structure. They consist of three main components, namely a 2-oxo acid dehydrogenase (E1), a dihydrolipoamide acyltransferase (E2), and dihydrolipoamide dehydrogenase (E3). In mitochondria, the E1 component is a heterodimer composed of two subunits. E1, which contains a thiamin diphosphate cofactor, catalyzes the binding of the 2-oxo acid to the lipoyl group of E2, which then transfers an acyl group (the nature of the acyl group depends on the particular enzyme) to coenzyme A, forming an acyl-CoA, while reducing the lipoyl group to dihydrolipoyl. E3 then transfers the protons to NAD+, forming NADH and restoring the dihydrolipoyllysine group back to lipoyllysine. The pathway illustrated here presents the reactions catalyzed by the α-ketoglutarate dehydrogenase complex, a key enzyme of the TCA cycle II (plants and fungi). These reactions are summarized by the general reaction 2-oxoglutarate + coenzyme A + NAD+ → succinyl-CoA + CO2 + NADH.
